Transport, Inner Membrane in Rivularia sp. PCC 7116
Subsystem of KBase model GCF_000316665.1, a genome-scale metabolic model of Rivularia sp. PCC 7116. It holds 29 reactions and 24 genes.
The model file names no subsystems; reactions are grouped by the subsystem or pathway that their identifiers have in BiGG, VMH, KEGG or MetaCyc, so a group may be only a fragment of its pathway.

reaction | equation | compartment | EC | gene rule | PMID
rxn10147_c0: Cob(1)alamin transport via ABC system | H2O [cytosol] + ATP [cytosol] + Cbl [extracellular space] => ADP [cytosol] + Phosphate [cytosol] + H+ [cytosol] + Cbl [cytosol] | several | 3.6.3.33 | RIV7116_RS17995 and RIV7116_RS18000 | -
rxn05569_c0: D-glucosamine transport via PEP:Pyr PTS | Phosphoenolpyruvate [cytosol] + GLUM [extracellular space] <=> Pyruvate [cytosol] + D-Glucosamine phosphate [cytosol] | several | - | RIV7116_RS29540 | -
rxn05560_c0: D-fructose transport via PEP:Pyr PTS | Phosphoenolpyruvate [cytosol] + D-Fructose [extracellular space] <=> Pyruvate [cytosol] + D-fructose-1-phosphate [cytosol] | several | - | RIV7116_RS29540 | -
rxn05617_c0: mannitol transport via PEP:Pyr PTS | Phosphoenolpyruvate [cytosol] + D-Mannitol [extracellular space] <=> Pyruvate [cytosol] + D-mannitol-1-phosphate [cytosol] | several | - | RIV7116_RS29540 | -
rxn05607_c0: maltose transport via PEP:Pyr PTS | Phosphoenolpyruvate [cytosol] + Maltose [extracellular space] <=> Pyruvate [cytosol] + maltose-6-phosphate [cytosol] | several | - | RIV7116_RS29540 | -
rxn05655_c0: sucrose transport via PEP:Pyr PTS | Phosphoenolpyruvate [cytosol] + Sucrose [extracellular space] <=> Pyruvate [cytosol] + 6-Phosphosucrose [cytosol] | several | - | RIV7116_RS29540 | -
rxn05567_c0: Galactitol transport via PEP:Pyr PTS | Phosphoenolpyruvate [cytosol] + Dulcose [extracellular space] <=> Pyruvate [cytosol] + Galactitol 1-phosphate [cytosol] | several | - | RIV7116_RS29540 | -
rxn05485_c0: N-Acetyl-D-glucosamine transport via PEP:Pyr PTS | Phosphoenolpyruvate [cytosol] + N-Acetyl-D-glucosamine [extracellular space] <=> Pyruvate [cytosol] + N-Acetyl-D-glucosamine 6-phosphate [cytosol] | several | - | RIV7116_RS29540 | -
rxn05501_c0: arbutin transport via PEP:Pyr PTS | Phosphoenolpyruvate [cytosol] + Ursin [extracellular space] <=> Pyruvate [cytosol] + Arbutin-6P [cytosol] | several | - | RIV7116_RS29540 | -
rxn10184_c0: D-sorbitol transport via PEP:Pyr PTS | Phosphoenolpyruvate [cytosol] + Sorbitol [extracellular space] <=> Pyruvate [cytosol] + Sorbitol 6-phosphate [cytosol] | several | - | RIV7116_RS29540 | -
rxn05610_c0: D-mannose transport via PEP:Pyr PTS | Phosphoenolpyruvate [cytosol] + D-Mannose [extracellular space] <=> Pyruvate [cytosol] + D-mannose-6-phosphate [cytosol] | several | - | RIV7116_RS29540 | -
rxn05226_c0: D-glucose transport via PEP:Pyr PTS | D-Glucose [extracellular space] + Phosphoenolpyruvate [cytosol] <=> Pyruvate [cytosol] + D-glucose-6-phosphate [cytosol] | several | - | RIV7116_RS29540 | -
rxn02005_c0: trehalose transport via PEP:Pyr PTS | Phosphoenolpyruvate [cytosol] + TRHL [extracellular space] <=> Pyruvate [cytosol] + Trehalose 6-phosphate [cytosol] | several | - | RIV7116_RS29540 | -
rxn05298_c0: Na+/glutamate symport | L-Glutamate [extracellular space] + Na+ [extracellular space] <=> L-Glutamate [cytosol] + Na+ [cytosol] | several | - | RIV7116_RS32845 | -
rxn05161_c0: nonpolar-amino-acid-transporting ATPase | H2O [cytosol] + ATP [cytosol] + L-Leucine [extracellular space] => ADP [cytosol] + Phosphate [cytosol] + H+ [cytosol] + L-Leucine [cytosol] | several | 3.6.3.22 | RIV7116_RS17120 or RIV7116_RS20130 | -
rxn05175_c0: spermidine transport via ABC system | H2O [cytosol] + ATP [cytosol] + Spermidine [extracellular space] => ADP [cytosol] + Phosphate [cytosol] + H+ [cytosol] + Spermidine [cytosol] | several | 3.6.3.31 | RIV7116_RS17000 and RIV7116_RS05525 and RIV7116_RS17005 and RIV7116_RS22980 and RIV7116_RS16995 | -
rxn05163_c0: putrescine transport via ABC system | H2O [cytosol] + ATP [cytosol] + Putrescine [extracellular space] => ADP [cytosol] + Phosphate [cytosol] + H+ [cytosol] + Putrescine [cytosol] | several | 3.6.3.31 | RIV7116_RS17000 and RIV7116_RS05525 and RIV7116_RS17005 and RIV7116_RS22980 and RIV7116_RS16995 | -
rxn05173_c0: L-arabinose transport via ABC system | H2O [cytosol] + ATP [cytosol] + L-Arabinose [extracellular space] => ADP [cytosol] + Phosphate [cytosol] + H+ [cytosol] + L-Arabinose [cytosol] | several | - | RIV7116_RS30945 or RIV7116_RS31635 | -
rxn05608_c0: ATP phosphohydrolase (disaccharide-importing) | H2O [cytosol] + ATP [cytosol] + Amylotriose [extracellular space] => ADP [cytosol] + Phosphate [cytosol] + H+ [cytosol] + Amylotriose [cytosol] | several | 3.6.3.18 | RIV7116_RS06940 and RIV7116_RS06925 and RIV7116_RS31635 and RIV7116_RS06935 and RIV7116_RS30950 and RIV7116_RS06930 | -
rxn05152_c0: ATP phosphohydrolase (polar-amino-acid-importing) | H2O [cytosol] + ATP [cytosol] + L-Aspartate [extracellular space] => ADP [cytosol] + Phosphate [cytosol] + L-Aspartate [cytosol] + H+ [cytosol] | several | 3.6.3.21 | RIV7116_RS09480 | -
rxn05170_c0: Maltose-ABC transport | H2O [cytosol] + ATP [cytosol] + Maltose [extracellular space] => ADP [cytosol] + Phosphate [cytosol] + H+ [cytosol] + Maltose [cytosol] | several | 3.6.3.18, 3.6.3.19, 3.A.1.1.- | (RIV7116_RS06925 and RIV7116_RS31635) or RIV7116_RS30945 or RIV7116_RS31635 or (RIV7116_RS06940 and RIV7116_RS06930 and RIV7116_RS30950 and RIV7116_RS06935) | -
rxn05146_c0: ATP phosphohydrolase (polar-amino-acid-importing) | H2O [cytosol] + ATP [cytosol] + L-Glutamate [extracellular space] => ADP [cytosol] + Phosphate [cytosol] + L-Glutamate [cytosol] + H+ [cytosol] | several | 3.6.3.21 | RIV7116_RS09480 or RIV7116_RS03745 | -
rxn05181_c0: Glycine betaine transport via ABC system | H2O [cytosol] + ATP [cytosol] + BET [extracellular space] => ADP [cytosol] + Phosphate [cytosol] + H+ [cytosol] + BET [cytosol] | several | 3.A.1.12.- | RIV7116_RS27310 or RIV7116_RS27300 | -
rxn05165_c0: nonpolar-amino-acid-transporting ATPase | H2O [cytosol] + ATP [cytosol] + L-Proline [extracellular space] => ADP [cytosol] + Phosphate [cytosol] + H+ [cytosol] + L-Proline [cytosol] | several | 3.6.3.22 | RIV7116_RS27310 or RIV7116_RS27300 | -
rxn05160_c0: monosaccharide-transporting ATPase | H2O [cytosol] + ATP [cytosol] + D-Ribose [extracellular space] => ADP [cytosol] + Phosphate [cytosol] + H+ [cytosol] + D-Ribose [cytosol] | several | 3.6.3.17 | RIV7116_RS10355 and RIV7116_RS30240 | -
rxn10174_c0: maltohexaose transport via ABC system | H2O [cytosol] + ATP [cytosol] + Maltohexaose [extracellular space] => ADP [cytosol] + Phosphate [cytosol] + H+ [cytosol] + Maltohexaose [cytosol] | several | - | RIV7116_RS06935 or (RIV7116_RS06930 and RIV7116_RS30950) or (RIV7116_RS06925 and RIV7116_RS31635) or RIV7116_RS06940 | -
rxn05179_c0: nonpolar-amino-acid-transporting ATPase | H2O [cytosol] + ATP [cytosol] + L-Isoleucine [extracellular space] => ADP [cytosol] + Phosphate [cytosol] + H+ [cytosol] + L-Isoleucine [cytosol] | several | 3.6.3.22 | RIV7116_RS17120 or RIV7116_RS20130 | -
rxn05168_c0: nonpolar-amino-acid-transporting ATPase | H2O [cytosol] + ATP [cytosol] + L-Valine [extracellular space] => ADP [cytosol] + Phosphate [cytosol] + H+ [cytosol] + L-Valine [cytosol] | several | 3.6.3.22 | RIV7116_RS17120 or RIV7116_RS20130 | -
rxn05147_c0: D-Glucose-ABC transport | H2O [cytosol] + ATP [cytosol] + D-Glucose [extracellular space] => ADP [cytosol] + Phosphate [cytosol] + D-Glucose [cytosol] + H+ [cytosol] | several | 7.5.2.- | RIV7116_RS30945 or RIV7116_RS31635 | -